# Sulfur metabolism - Halobacterium noricense
KEGG pathway hno00920
Organism: Halobacterium noricense (Prokaryotes > Archaea > Methanobacteriota > Halobacterium)
Derived from the reference map by orthology, which does not show that the pathway is active here.
Class: Metabolism > Energy metabolism

[Reactions]
3'-Phosphoadenylyl sulfate => Sulfite. Thioredoxin + 3'-Phosphoadenylyl sulfate <=> Thioredoxin disulfide + Sulfite + Adenosine 3',5'-bisphosphate (R02021, EC 1.8.4.8). Catalysed by phosphoadenosine phosphosulfate reductase: LT974_03020.
O-Acetyl-L-serine + Hydrogen sulfide => L-Cysteine. O-Acetyl-L-serine + Hydrogen sulfide <=> L-Cysteine + Acetate (R00897, EC 2.5.1.47). Catalysed by cysteine synthase: cysK (LT974_00280), LT974_03435, LT974_09160.
Thiosulfate => Tetrathionate. 2 Thiosulfate + Decylubiquinone <=> Tetrathionate + Decylubiquinol (R07177, EC 1.8.5.2). Catalysed by thiosulfate dehydrogenase (quinone) large subunit: LT974_15360, LT974_15515.
O-Succinyl-L-homoserine + Hydrogen sulfide => Succinate + L-Homocysteine. O-Succinyl-L-homoserine + Hydrogen sulfide <=> L-Homocysteine + Succinate (R01288, EC 2.5.1.48). Catalysed by cystathionine gamma-synthase: LT974_09225.
Thiosulfate => Sulfite. Thiosulfate + Cyanide ion <=> Sulfite + Thiocyanate (R01931, EC 2.8.1.1). Catalysed by thiosulfate/3-mercaptopyruvate sulfurtransferase: LT974_15280, LT974_15285; thiosulfate sulfurtransferase: LT974_00920.
L-Homoserine => O-Succinyl-L-homoserine. Succinyl-CoA + L-Homoserine <=> CoA + O-Succinyl-L-homoserine (R01777, EC 2.3.1.46). Catalysed by homoserine O-acetyltransferase/O-succinyltransferase: metX (LT974_00150).

[Other genes on the map]
LT974_12460: ABC transporter ATP-binding protein [K15555; EC 7.6.2.14]
